UDP-alpha-D-glucuronate biosynthesis in Mucilaginibacter hurinus

Class: Nucleotide-sugar biosynthesis. Proteins placed by automatic annotation (unreviewed entries).

Sub-pathway: UDP-alpha-D-glucuronate from UDP-alpha-D-glucose
Step 1 of 1: UDP-glucose 6-dehydrogenase (EC 1.1.1.22). Genes: DJ568_02025 (A0A367GTA9)
  UDP-alpha-D-glucose + 2 NAD(+) + H2O = UDP-alpha-D-glucuronate + 2 NADH + 3 H(+) [RHEA:23596]
